Lanosterol biosynthesis in Anthoscopus minutus

Class: Terpene metabolism. Proteins placed by automatic annotation (unreviewed entries).

Sub-pathway: lanosterol from farnesyl diphosphate
Step 1 of 3: squalene synthase (EC 2.5.1.21). Genes: Fdft1 (ANTMIN_R07295, A0A7L2EF72)
  2 (2E,6E)-farnesyl diphosphate + NADPH + H(+) = squalene + 2 diphosphate + NADP(+) [RHEA:32295]
  2 (2E,6E)-farnesyl diphosphate + NADH + H(+) = squalene + 2 diphosphate + NAD(+) [RHEA:32299]
  2 (2E,6E)-farnesyl diphosphate = presqualene diphosphate + diphosphate [RHEA:22672]
  presqualene diphosphate + NADH + H(+) = squalene + diphosphate + NAD(+) [RHEA:22228]
  presqualene diphosphate + NADPH + H(+) = squalene + diphosphate + NADP(+) [RHEA:22232]
Step 2 of 3: squalene monooxygenase (EC 1.14.14.17). Genes: Sqle (ANTMIN_R05537, A0A7L2EMT4)
  squalene + reduced [NADPH--hemoprotein reductase] + O2 = (S)-2,3-epoxysqualene + oxidized [NADPH--hemoprotein reductase] + H2O + H(+) [RHEA:25282]
